ecModel (Yeast-Species-GEMs, ec_Naumovozyma_castellii_GEM): Inositol phosphate metabolism (part 1 of 2)
Organism: Naumovozyma castellii
185 reactions and 18 genes.

1. myo-inositol-1-phosphate synthase, EC 5.5.1.4
   D-glucose 6-phosphate -> 1D-myo-inositol 1-phosphate  (cytoplasm)
   Genes: INO1 [G0VKA9_NAUCC]

2. myo-inositol 1-phosphatase (No1)
   1D-myo-inositol 1-phosphate + H2O + 0.0005787 prot_G0VGW1 -> myo-inositol + phosphate  (cytoplasm)
   Genes: INM1 [G0VGW1_NAUCC]

3. phosphatidylinositol 4-kinase (1-16:0, 2-16:1), vacuolar membrane, EC 2.7.1.67
   1-phosphatidyl-1D-myo-inositol (1-16:0, 2-16:1) + ATP -> H+ + ADP + 1-phosphatidyl-1D-myo-inositol 4-phosphate (1-16:0, 2-16:1)  (vacuolar membrane)
   Genes: LSB6 [G0V7R2_NAUCC]

4. phosphatidylinositol 4-kinase (1-16:1, 2-16:1), vacuolar membrane, EC 2.7.1.67
   ATP + 1-phosphatidyl-1D-myo-inositol (1-16:1, 2-16:1) -> H+ + ADP + 1-phosphatidyl-1D-myo-inositol 4-phosphate (1-16:1, 2-16:1)  (vacuolar membrane)
   Genes: LSB6 [G0V7R2_NAUCC]

5. phosphatidylinositol 4-kinase (1-18:0, 2-16:1), vacuolar membrane, EC 2.7.1.67
   ATP + 1-phosphatidyl-1D-myo-inositol (1-18:0, 2-16:1) -> H+ + ADP + 1-phosphatidyl-1D-myo-inositol 4-phosphate (1-18:0, 2-16:1)  (vacuolar membrane)
   Genes: LSB6 [G0V7R2_NAUCC]

6. phosphatidylinositol 4-kinase (1-18:1, 2-16:1), vacuolar membrane, EC 2.7.1.67
   ATP + 1-phosphatidyl-1D-myo-inositol (1-18:1, 2-16:1) -> H+ + ADP + 1-phosphatidyl-1D-myo-inositol 4-phosphate (1-18:1, 2-16:1)  (vacuolar membrane)
   Genes: LSB6 [G0V7R2_NAUCC]

7. phosphatidylinositol 4-kinase (1-16:0, 2-18:1), vacuolar membrane, EC 2.7.1.67
   ATP + 1-phosphatidyl-1D-myo-inositol (1-16:0, 2-18:1) -> H+ + ADP + 1-phosphatidyl-1D-myo-inositol 4-phosphate (1-16:0, 2-18:1)  (vacuolar membrane)
   Genes: LSB6 [G0V7R2_NAUCC]

8. phosphatidylinositol 4-kinase (1-16:1, 2-18:1), vacuolar membrane, EC 2.7.1.67
   ATP + 1-phosphatidyl-1D-myo-inositol (1-16:1, 2-18:1) -> H+ + ADP + 1-phosphatidyl-1D-myo-inositol 4-phosphate (1-16:1, 2-18:1)  (vacuolar membrane)
   Genes: LSB6 [G0V7R2_NAUCC]

9. phosphatidylinositol 4-kinase (1-18:0, 2-18:1), vacuolar membrane, EC 2.7.1.67
   ATP + 1-phosphatidyl-1D-myo-inositol (1-18:0, 2-18:1) -> H+ + ADP + 1-phosphatidyl-1D-myo-inositol 4-phosphate (1-18:0, 2-18:1)  (vacuolar membrane)
   Genes: LSB6 [G0V7R2_NAUCC]

10. phosphatidylinositol 4-kinase (1-18:1, 2-18:1), vacuolar membrane, EC 2.7.1.67
   ATP + 1-phosphatidyl-1D-myo-inositol (1-18:1, 2-18:1) -> H+ + ADP + 1-phosphatidyl-1D-myo-inositol 4-phosphate (1-18:1, 2-18:1)  (vacuolar membrane)
   Genes: LSB6 [G0V7R2_NAUCC]

11. phosphatidylinositol 4-kinase (1-16:0, 2-16:1), nucleus, EC 2.7.1.67
   ATP + 1-phosphatidyl-1D-myo-inositol (1-16:0, 2-16:1) -> ADP + H+ + 1-phosphatidyl-1D-myo-inositol 4-phosphate (1-16:0, 2-16:1)  (nucleus)
   Genes: PIK1 [G0V586_NAUCC]

12. PI 4-P 5-kinase (1-16:0, 2-16:1), nucleus, EC 2.7.1.68
   ATP + 1-phosphatidyl-1D-myo-inositol 4-phosphate (1-16:0, 2-16:1) -> ADP + H+ + 1-phosphatidyl-1D-myo-inositol 4,5-bisphosphate (1-16:0, 2-16:1)  (nucleus)
   Genes: MSS4 [G0VBQ0_NAUCC]

13. PI 4,5-P2 phospholipase C (1-16:0, 2-16:1), nucleus (No1)
   H2O [nucleus] + 1-phosphatidyl-1D-myo-inositol 4,5-bisphosphate (1-16:0, 2-16:1) [nucleus] + 3.2023e-07 prot_G0VE13 [cytoplasm] -> 1D-myo-inositol 1,4,5-trisphosphate [nucleus] + H+ [nucleus] + diglyceride (1-16:0, 2-16:1) [nucleus]
   Genes: PLC1 [G0VE13_NAUCC]

14. inositol-1,4,5-triphosphate 6-kinase, nucleus (No1)
   1D-myo-inositol 1,4,5-trisphosphate [nucleus] + ATP [nucleus] + H+ [nucleus] + 7.8468e-07 prot_G0VBS8 [cytoplasm] -> 1D-myo-inositol 1,4,5,6-tetrakisphosphate [nucleus] + ADP [nucleus]
   Genes: ARG82 [G0VBS8_NAUCC]

15. inositol-1,4,5,6- tetrakisphosphate 3-kinase, nucleus (No1)
   1D-myo-inositol 1,4,5,6-tetrakisphosphate [nucleus] + ATP [nucleus] + H+ [nucleus] + 7.8468e-07 prot_G0VBS8 [cytoplasm] -> ADP [nucleus] + myo-inositol 1,3,4,5,6-pentakisphosphate [nucleus]
   Genes: ARG82 [G0VBS8_NAUCC]

16. inositol-1,3,4,5,6-pentakisphosphate 2-kinase (No1)
   ATP [nucleus] + H+ [nucleus] + myo-inositol 1,3,4,5,6-pentakisphosphate [nucleus] + 0.00037844 prot_G0VGZ5 [cytoplasm] -> ADP [nucleus] + myo-inositol hexakisphosphate [nucleus]
   Genes: IPK1 [G0VGZ5_NAUCC]

17. inositol-1,4,5-trisphosphate 3-kinase, nucleus (No1)
   1D-myo-inositol 1,4,5-trisphosphate [nucleus] + ATP [nucleus] + H+ [nucleus] + 7.8468e-07 prot_G0VBS8 [cytoplasm] -> 1D-myo-inositol 1,3,4,5-tetrakisphosphate [nucleus] + ADP [nucleus]
   Genes: ARG82 [G0VBS8_NAUCC]

18. inositol-1,3,4,5-triphosphate 6-kinase, nucleus (No1)
   1D-myo-inositol 1,3,4,5-tetrakisphosphate [nucleus] + ATP [nucleus] + H+ [nucleus] + 7.8468e-07 prot_G0VBS8 [cytoplasm] -> ADP [nucleus] + myo-inositol 1,3,4,5,6-pentakisphosphate [nucleus]
   Genes: ARG82 [G0VBS8_NAUCC]

19. phosphatidylinositol 4-kinase (1-16:1, 2-16:1), nucleus, EC 2.7.1.67
   ATP + 1-phosphatidyl-1D-myo-inositol (1-16:1, 2-16:1) -> ADP + H+ + 1-phosphatidyl-1D-myo-inositol 4-phosphate (1-16:1, 2-16:1)  (nucleus)
   Genes: PIK1 [G0V586_NAUCC]

20. PI 4-P 5-kinase (1-16:1, 2-16:1), nucleus, EC 2.7.1.68
   ATP + 1-phosphatidyl-1D-myo-inositol 4-phosphate (1-16:1, 2-16:1) -> ADP + H+ + 1-phosphatidyl-1D-myo-inositol 4,5-bisphosphate (1-16:1, 2-16:1)  (nucleus)
   Genes: MSS4 [G0VBQ0_NAUCC]

21. PI 4,5-P2 phospholipase C (1-16:1, 2-16:1), nucleus (No1)
   H2O [nucleus] + 1-phosphatidyl-1D-myo-inositol 4,5-bisphosphate (1-16:1, 2-16:1) [nucleus] + 3.2023e-07 prot_G0VE13 [cytoplasm] -> 1D-myo-inositol 1,4,5-trisphosphate [nucleus] + H+ [nucleus] + diglyceride (1-16:1, 2-16:1) [nucleus]
   Genes: PLC1 [G0VE13_NAUCC]

22. phosphatidylinositol 4-kinase (1-18:0, 2-16:1), nucleus, EC 2.7.1.67
   ATP + 1-phosphatidyl-1D-myo-inositol (1-18:0, 2-16:1) -> ADP + H+ + 1-phosphatidyl-1D-myo-inositol 4-phosphate (1-18:0, 2-16:1)  (nucleus)
   Genes: PIK1 [G0V586_NAUCC]

23. PI 4-P 5-kinase (1-18:0, 2-16:1), nucleus, EC 2.7.1.68
   ATP + 1-phosphatidyl-1D-myo-inositol 4-phosphate (1-18:0, 2-16:1) -> ADP + H+ + 1-phosphatidyl-1D-myo-inositol 4,5-bisphosphate (1-18:0, 2-16:1)  (nucleus)
   Genes: MSS4 [G0VBQ0_NAUCC]

24. PI 4,5-P2 phospholipase C (1-18:0, 2-16:1), nucleus (No1)
   H2O [nucleus] + 1-phosphatidyl-1D-myo-inositol 4,5-bisphosphate (1-18:0, 2-16:1) [nucleus] + 3.2023e-07 prot_G0VE13 [cytoplasm] -> 1D-myo-inositol 1,4,5-trisphosphate [nucleus] + H+ [nucleus] + diglyceride (1-18:0, 2-16:1) [nucleus]
   Genes: PLC1 [G0VE13_NAUCC]

25. phosphatidylinositol 4-kinase (1-18:1, 2-16:1), nucleus, EC 2.7.1.67
   ATP + 1-phosphatidyl-1D-myo-inositol (1-18:1, 2-16:1) -> ADP + H+ + 1-phosphatidyl-1D-myo-inositol 4-phosphate (1-18:1, 2-16:1)  (nucleus)
   Genes: PIK1 [G0V586_NAUCC]

26. PI 4-P 5-kinase (1-18:1, 2-16:1), nucleus, EC 2.7.1.68
   ATP + 1-phosphatidyl-1D-myo-inositol 4-phosphate (1-18:1, 2-16:1) -> ADP + H+ + 1-phosphatidyl-1D-myo-inositol 4,5-bisphosphate (1-18:1, 2-16:1)  (nucleus)
   Genes: MSS4 [G0VBQ0_NAUCC]

27. PI 4,5-P2 phospholipase C (1-18:1, 2-16:1), nucleus (No1)
   H2O [nucleus] + 1-phosphatidyl-1D-myo-inositol 4,5-bisphosphate (1-18:1, 2-16:1) [nucleus] + 3.2023e-07 prot_G0VE13 [cytoplasm] -> 1D-myo-inositol 1,4,5-trisphosphate [nucleus] + H+ [nucleus] + diglyceride (1-18:1, 2-16:1) [nucleus]
   Genes: PLC1 [G0VE13_NAUCC]

28. phosphatidylinositol 4-kinase (1-16:0, 2-18:1), nucleus, EC 2.7.1.67
   ATP + 1-phosphatidyl-1D-myo-inositol (1-16:0, 2-18:1) -> ADP + H+ + 1-phosphatidyl-1D-myo-inositol 4-phosphate (1-16:0, 2-18:1)  (nucleus)
   Genes: PIK1 [G0V586_NAUCC]

29. PI 4-P 5-kinase (1-16:0, 2-18:1), nucleus, EC 2.7.1.68
   ATP + 1-phosphatidyl-1D-myo-inositol 4-phosphate (1-16:0, 2-18:1) -> ADP + H+ + 1-phosphatidyl-1D-myo-inositol 4,5-bisphosphate (1-16:0, 2-18:1)  (nucleus)
   Genes: MSS4 [G0VBQ0_NAUCC]

30. PI 4,5-P2 phospholipase C (1-16:0, 2-18:1), nucleus (No1)
   H2O [nucleus] + 1-phosphatidyl-1D-myo-inositol 4,5-bisphosphate (1-16:0, 2-18:1) [nucleus] + 3.2023e-07 prot_G0VE13 [cytoplasm] -> 1D-myo-inositol 1,4,5-trisphosphate [nucleus] + H+ [nucleus] + diglyceride (1-16:0, 2-18:1) [nucleus]
   Genes: PLC1 [G0VE13_NAUCC]

31. phosphatidylinositol 4-kinase (1-16:1, 2-18:1), nucleus, EC 2.7.1.67
   ATP + 1-phosphatidyl-1D-myo-inositol (1-16:1, 2-18:1) -> ADP + H+ + 1-phosphatidyl-1D-myo-inositol 4-phosphate (1-16:1, 2-18:1)  (nucleus)
   Genes: PIK1 [G0V586_NAUCC]

32. PI 4-P 5-kinase (1-16:1, 2-18:1), nucleus, EC 2.7.1.68
   ATP + 1-phosphatidyl-1D-myo-inositol 4-phosphate (1-16:1, 2-18:1) -> ADP + H+ + 1-phosphatidyl-1D-myo-inositol 4,5-bisphosphate (1-16:1, 2-18:1)  (nucleus)
   Genes: MSS4 [G0VBQ0_NAUCC]

33. PI 4,5-P2 phospholipase C (1-16:1, 2-18:1), nucleus (No1)
   H2O [nucleus] + 1-phosphatidyl-1D-myo-inositol 4,5-bisphosphate (1-16:1, 2-18:1) [nucleus] + 3.2023e-07 prot_G0VE13 [cytoplasm] -> 1D-myo-inositol 1,4,5-trisphosphate [nucleus] + H+ [nucleus] + diglyceride (1-16:1, 2-18:1) [nucleus]
   Genes: PLC1 [G0VE13_NAUCC]

34. phosphatidylinositol 4-kinase (1-18:0, 2-18:1), nucleus, EC 2.7.1.67
   ATP + 1-phosphatidyl-1D-myo-inositol (1-18:0, 2-18:1) -> ADP + H+ + 1-phosphatidyl-1D-myo-inositol 4-phosphate (1-18:0, 2-18:1)  (nucleus)
   Genes: PIK1 [G0V586_NAUCC]

35. PI 4-P 5-kinase (1-18:0, 2-18:1), nucleus, EC 2.7.1.68
   ATP + 1-phosphatidyl-1D-myo-inositol 4-phosphate (1-18:0, 2-18:1) -> ADP + H+ + 1-phosphatidyl-1D-myo-inositol 4,5-bisphosphate (1-18:0, 2-18:1)  (nucleus)
   Genes: MSS4 [G0VBQ0_NAUCC]

36. PI 4,5-P2 phospholipase C (1-18:0, 2-18:1), nucleus (No1)
   H2O [nucleus] + 1-phosphatidyl-1D-myo-inositol 4,5-bisphosphate (1-18:0, 2-18:1) [nucleus] + 3.2023e-07 prot_G0VE13 [cytoplasm] -> 1D-myo-inositol 1,4,5-trisphosphate [nucleus] + H+ [nucleus] + diglyceride (1-18:0, 2-18:1) [nucleus]
   Genes: PLC1 [G0VE13_NAUCC]

37. phosphatidylinositol 4-kinase (1-18:1, 2-18:1), nucleus, EC 2.7.1.67
   ATP + 1-phosphatidyl-1D-myo-inositol (1-18:1, 2-18:1) -> ADP + H+ + 1-phosphatidyl-1D-myo-inositol 4-phosphate (1-18:1, 2-18:1)  (nucleus)
   Genes: PIK1 [G0V586_NAUCC]

38. PI 4-P 5-kinase (1-18:1, 2-18:1), nucleus, EC 2.7.1.68
   ATP + 1-phosphatidyl-1D-myo-inositol 4-phosphate (1-18:1, 2-18:1) -> ADP + H+ + 1-phosphatidyl-1D-myo-inositol 4,5-bisphosphate (1-18:1, 2-18:1)  (nucleus)
   Genes: MSS4 [G0VBQ0_NAUCC]

39. PI 4,5-P2 phospholipase C (1-18:1, 2-18:1), nucleus (No1)
   H2O [nucleus] + 1-phosphatidyl-1D-myo-inositol 4,5-bisphosphate (1-18:1, 2-18:1) [nucleus] + 3.2023e-07 prot_G0VE13 [cytoplasm] -> 1D-myo-inositol 1,4,5-trisphosphate [nucleus] + H+ [nucleus] + diglyceride (1-18:1, 2-18:1) [nucleus]
   Genes: PLC1 [G0VE13_NAUCC]

40. PI 3-P 5-kinase (1-16:0, 2-16:1), vacuolar membrane, EC 2.7.1.150
   ATP + 1-phosphatidyl-1D-myo-inositol 3-phosphate (1-16:0, 2-16:1) -> H+ + ADP + 1-phosphatidyl-1D-myo-inositol 3,5-bisphosphate (1-16:0, 2-16:1)  (vacuolar membrane)
   Genes: FAB1 [G0VEU1_NAUCC]

41. PI 3-P 5-kinase (1-16:1, 2-16:1), vacuolar membrane, EC 2.7.1.150
   ATP + 1-phosphatidyl-1D-myo-inositol 3-phosphate (1-16:1, 2-16:1) -> H+ + ADP + 1-phosphatidyl-1D-myo-inositol 3,5-bisphosphate (1-16:1, 2-16:1)  (vacuolar membrane)
   Genes: FAB1 [G0VEU1_NAUCC]

42. PI 3-P 5-kinase (1-18:0, 2-16:1), vacuolar membrane, EC 2.7.1.150
   ATP + 1-phosphatidyl-1D-myo-inositol 3-phosphate (1-18:0, 2-16:1) -> H+ + ADP + 1-phosphatidyl-1D-myo-inositol 3,5-bisphosphate (1-18:0, 2-16:1)  (vacuolar membrane)
   Genes: FAB1 [G0VEU1_NAUCC]

43. PI 3-P 5-kinase (1-18:1, 2-16:1), vacuolar membrane, EC 2.7.1.150
   ATP + 1-phosphatidyl-1D-myo-inositol 3-phosphate (1-18:1, 2-16:1) -> H+ + ADP + 1-phosphatidyl-1D-myo-inositol 3,5-bisphosphate (1-18:1, 2-16:1)  (vacuolar membrane)
   Genes: FAB1 [G0VEU1_NAUCC]

44. PI 3-P 5-kinase (1-16:0, 2-18:1), vacuolar membrane, EC 2.7.1.150
   ATP + 1-phosphatidyl-1D-myo-inositol 3-phosphate (1-16:0, 2-18:1) -> H+ + ADP + 1-phosphatidyl-1D-myo-inositol 3,5-bisphosphate (1-16:0, 2-18:1)  (vacuolar membrane)
   Genes: FAB1 [G0VEU1_NAUCC]

45. PI 3-P 5-kinase (1-16:1, 2-18:1), vacuolar membrane, EC 2.7.1.150
   ATP + 1-phosphatidyl-1D-myo-inositol 3-phosphate (1-16:1, 2-18:1) -> H+ + ADP + 1-phosphatidyl-1D-myo-inositol 3,5-bisphosphate (1-16:1, 2-18:1)  (vacuolar membrane)
   Genes: FAB1 [G0VEU1_NAUCC]

46. PI 3-P 5-kinase (1-18:0, 2-18:1), vacuolar membrane, EC 2.7.1.150
   ATP + 1-phosphatidyl-1D-myo-inositol 3-phosphate (1-18:0, 2-18:1) -> H+ + ADP + 1-phosphatidyl-1D-myo-inositol 3,5-bisphosphate (1-18:0, 2-18:1)  (vacuolar membrane)
   Genes: FAB1 [G0VEU1_NAUCC]

47. PI 3-P 5-kinase (1-18:1, 2-18:1), vacuolar membrane, EC 2.7.1.150
   ATP + 1-phosphatidyl-1D-myo-inositol 3-phosphate (1-18:1, 2-18:1) -> H+ + ADP + 1-phosphatidyl-1D-myo-inositol 3,5-bisphosphate (1-18:1, 2-18:1)  (vacuolar membrane)
   Genes: FAB1 [G0VEU1_NAUCC]

48. PI 3-P phosphatase (1-16:0, 2-16:1), ER membrane, EC 3.1.3.-
   H2O + 1-phosphatidyl-1D-myo-inositol 3-phosphate (1-16:0, 2-16:1) -> phosphate + 1-phosphatidyl-1D-myo-inositol (1-16:0, 2-16:1)  (endoplasmic reticulum membrane)
   Genes: SAC1 [G0VHD8_NAUCC]

49. PI 3-P phosphatase (1-16:1, 2-16:1), ER membrane, EC 3.1.3.-
   H2O + 1-phosphatidyl-1D-myo-inositol 3-phosphate (1-16:1, 2-16:1) -> phosphate + 1-phosphatidyl-1D-myo-inositol (1-16:1, 2-16:1)  (endoplasmic reticulum membrane)
   Genes: SAC1 [G0VHD8_NAUCC]

50. PI 3-P phosphatase (1-18:0, 2-16:1), ER membrane, EC 3.1.3.-
   H2O + 1-phosphatidyl-1D-myo-inositol 3-phosphate (1-18:0, 2-16:1) -> phosphate + 1-phosphatidyl-1D-myo-inositol (1-18:0, 2-16:1)  (endoplasmic reticulum membrane)
   Genes: SAC1 [G0VHD8_NAUCC]

51. PI 3-P phosphatase (1-18:1, 2-16:1), ER membrane, EC 3.1.3.-
   H2O + 1-phosphatidyl-1D-myo-inositol 3-phosphate (1-18:1, 2-16:1) -> phosphate + 1-phosphatidyl-1D-myo-inositol (1-18:1, 2-16:1)  (endoplasmic reticulum membrane)
   Genes: SAC1 [G0VHD8_NAUCC]

52. PI 3-P phosphatase (1-16:0, 2-18:1), ER membrane, EC 3.1.3.-
   H2O + 1-phosphatidyl-1D-myo-inositol 3-phosphate (1-16:0, 2-18:1) -> phosphate + 1-phosphatidyl-1D-myo-inositol (1-16:0, 2-18:1)  (endoplasmic reticulum membrane)
   Genes: SAC1 [G0VHD8_NAUCC]

53. PI 3-P phosphatase (1-16:1, 2-18:1), ER membrane, EC 3.1.3.-
   H2O + 1-phosphatidyl-1D-myo-inositol 3-phosphate (1-16:1, 2-18:1) -> phosphate + 1-phosphatidyl-1D-myo-inositol (1-16:1, 2-18:1)  (endoplasmic reticulum membrane)
   Genes: SAC1 [G0VHD8_NAUCC]

54. PI 3-P phosphatase (1-18:0, 2-18:1), ER membrane, EC 3.1.3.-
   H2O + 1-phosphatidyl-1D-myo-inositol 3-phosphate (1-18:0, 2-18:1) -> phosphate + 1-phosphatidyl-1D-myo-inositol (1-18:0, 2-18:1)  (endoplasmic reticulum membrane)
   Genes: SAC1 [G0VHD8_NAUCC]

55. PI 3-P phosphatase (1-18:1, 2-18:1), ER membrane, EC 3.1.3.-
   H2O + 1-phosphatidyl-1D-myo-inositol 3-phosphate (1-18:1, 2-18:1) -> phosphate + 1-phosphatidyl-1D-myo-inositol (1-18:1, 2-18:1)  (endoplasmic reticulum membrane)
   Genes: SAC1 [G0VHD8_NAUCC]

56. PI 3-P phosphatase (1-16:0, 2-16:1), Golgi membrane, EC 3.1.3.-
   H2O + 1-phosphatidyl-1D-myo-inositol 3-phosphate (1-16:0, 2-16:1) -> phosphate + 1-phosphatidyl-1D-myo-inositol (1-16:0, 2-16:1)  (Golgi membrane)
   Genes: SAC1 [G0VHD8_NAUCC]

57. phosphatidylinositol 4-kinase (1-16:0, 2-16:1), Golgi membrane, EC 2.7.1.67
   1-phosphatidyl-1D-myo-inositol (1-16:0, 2-16:1) + ATP -> H+ + ADP + 1-phosphatidyl-1D-myo-inositol 4-phosphate (1-16:0, 2-16:1)  (Golgi membrane)
   Genes: FRQ1 [G0VH55_NAUCC] and PIK1 [G0V586_NAUCC]

58. PI 4-P phosphatase (1-16:0, 2-16:1), Golgi membrane, EC 3.1.3.-
   H2O + 1-phosphatidyl-1D-myo-inositol 4-phosphate (1-16:0, 2-16:1) -> phosphate + 1-phosphatidyl-1D-myo-inositol (1-16:0, 2-16:1)  (Golgi membrane)
   Genes: SAC1 [G0VHD8_NAUCC]

59. PI 3-P phosphatase (1-16:1, 2-16:1), Golgi membrane, EC 3.1.3.-
   H2O + 1-phosphatidyl-1D-myo-inositol 3-phosphate (1-16:1, 2-16:1) -> phosphate + 1-phosphatidyl-1D-myo-inositol (1-16:1, 2-16:1)  (Golgi membrane)
   Genes: SAC1 [G0VHD8_NAUCC]

60. phosphatidylinositol 4-kinase (1-16:1, 2-16:1), Golgi membrane, EC 2.7.1.67
   ATP + 1-phosphatidyl-1D-myo-inositol (1-16:1, 2-16:1) -> H+ + ADP + 1-phosphatidyl-1D-myo-inositol 4-phosphate (1-16:1, 2-16:1)  (Golgi membrane)
   Genes: FRQ1 [G0VH55_NAUCC] and PIK1 [G0V586_NAUCC]

61. PI 4-P phosphatase (1-16:1, 2-16:1), Golgi membrane, EC 3.1.3.-
   H2O + 1-phosphatidyl-1D-myo-inositol 4-phosphate (1-16:1, 2-16:1) -> phosphate + 1-phosphatidyl-1D-myo-inositol (1-16:1, 2-16:1)  (Golgi membrane)
   Genes: SAC1 [G0VHD8_NAUCC]

62. PI 3-P phosphatase (1-18:0, 2-16:1), Golgi membrane, EC 3.1.3.-
   H2O + 1-phosphatidyl-1D-myo-inositol 3-phosphate (1-18:0, 2-16:1) -> phosphate + 1-phosphatidyl-1D-myo-inositol (1-18:0, 2-16:1)  (Golgi membrane)
   Genes: SAC1 [G0VHD8_NAUCC]

63. phosphatidylinositol 4-kinase (1-18:0, 2-16:1), Golgi membrane, EC 2.7.1.67
   ATP + 1-phosphatidyl-1D-myo-inositol (1-18:0, 2-16:1) -> H+ + ADP + 1-phosphatidyl-1D-myo-inositol 4-phosphate (1-18:0, 2-16:1)  (Golgi membrane)
   Genes: FRQ1 [G0VH55_NAUCC] and PIK1 [G0V586_NAUCC]

64. PI 4-P phosphatase (1-18:0, 2-16:1), Golgi membrane, EC 3.1.3.-
   H2O + 1-phosphatidyl-1D-myo-inositol 4-phosphate (1-18:0, 2-16:1) -> phosphate + 1-phosphatidyl-1D-myo-inositol (1-18:0, 2-16:1)  (Golgi membrane)
   Genes: SAC1 [G0VHD8_NAUCC]

65. PI 3-P phosphatase (1-18:1, 2-16:1), Golgi membrane, EC 3.1.3.-
   H2O + 1-phosphatidyl-1D-myo-inositol 3-phosphate (1-18:1, 2-16:1) -> phosphate + 1-phosphatidyl-1D-myo-inositol (1-18:1, 2-16:1)  (Golgi membrane)
   Genes: SAC1 [G0VHD8_NAUCC]

66. phosphatidylinositol 4-kinase (1-18:1, 2-16:1), Golgi membrane, EC 2.7.1.67
   ATP + 1-phosphatidyl-1D-myo-inositol (1-18:1, 2-16:1) -> H+ + ADP + 1-phosphatidyl-1D-myo-inositol 4-phosphate (1-18:1, 2-16:1)  (Golgi membrane)
   Genes: FRQ1 [G0VH55_NAUCC] and PIK1 [G0V586_NAUCC]

67. PI 4-P phosphatase (1-18:1, 2-16:1), Golgi membrane, EC 3.1.3.-
   H2O + 1-phosphatidyl-1D-myo-inositol 4-phosphate (1-18:1, 2-16:1) -> phosphate + 1-phosphatidyl-1D-myo-inositol (1-18:1, 2-16:1)  (Golgi membrane)
   Genes: SAC1 [G0VHD8_NAUCC]

68. PI 3-P phosphatase (1-16:0, 2-18:1), Golgi membrane, EC 3.1.3.-
   H2O + 1-phosphatidyl-1D-myo-inositol 3-phosphate (1-16:0, 2-18:1) -> phosphate + 1-phosphatidyl-1D-myo-inositol (1-16:0, 2-18:1)  (Golgi membrane)
   Genes: SAC1 [G0VHD8_NAUCC]

69. phosphatidylinositol 4-kinase (1-16:0, 2-18:1), Golgi membrane, EC 2.7.1.67
   ATP + 1-phosphatidyl-1D-myo-inositol (1-16:0, 2-18:1) -> H+ + ADP + 1-phosphatidyl-1D-myo-inositol 4-phosphate (1-16:0, 2-18:1)  (Golgi membrane)
   Genes: FRQ1 [G0VH55_NAUCC] and PIK1 [G0V586_NAUCC]

70. PI 4-P phosphatase (1-16:0, 2-18:1), Golgi membrane, EC 3.1.3.-
   H2O + 1-phosphatidyl-1D-myo-inositol 4-phosphate (1-16:0, 2-18:1) -> phosphate + 1-phosphatidyl-1D-myo-inositol (1-16:0, 2-18:1)  (Golgi membrane)
   Genes: SAC1 [G0VHD8_NAUCC]

71. PI 3-P phosphatase (1-16:1, 2-18:1), Golgi membrane, EC 3.1.3.-
   H2O + 1-phosphatidyl-1D-myo-inositol 3-phosphate (1-16:1, 2-18:1) -> phosphate + 1-phosphatidyl-1D-myo-inositol (1-16:1, 2-18:1)  (Golgi membrane)
   Genes: SAC1 [G0VHD8_NAUCC]

72. phosphatidylinositol 4-kinase (1-16:1, 2-18:1), Golgi membrane, EC 2.7.1.67
   ATP + 1-phosphatidyl-1D-myo-inositol (1-16:1, 2-18:1) -> H+ + ADP + 1-phosphatidyl-1D-myo-inositol 4-phosphate (1-16:1, 2-18:1)  (Golgi membrane)
   Genes: FRQ1 [G0VH55_NAUCC] and PIK1 [G0V586_NAUCC]

73. PI 4-P phosphatase (1-16:1, 2-18:1), Golgi membrane, EC 3.1.3.-
   H2O + 1-phosphatidyl-1D-myo-inositol 4-phosphate (1-16:1, 2-18:1) -> phosphate + 1-phosphatidyl-1D-myo-inositol (1-16:1, 2-18:1)  (Golgi membrane)
   Genes: SAC1 [G0VHD8_NAUCC]

74. PI 3-P phosphatase (1-18:0, 2-18:1), Golgi membrane, EC 3.1.3.-
   H2O + 1-phosphatidyl-1D-myo-inositol 3-phosphate (1-18:0, 2-18:1) -> phosphate + 1-phosphatidyl-1D-myo-inositol (1-18:0, 2-18:1)  (Golgi membrane)
   Genes: SAC1 [G0VHD8_NAUCC]

75. phosphatidylinositol 4-kinase (1-18:0, 2-18:1), Golgi membrane, EC 2.7.1.67
   ATP + 1-phosphatidyl-1D-myo-inositol (1-18:0, 2-18:1) -> H+ + ADP + 1-phosphatidyl-1D-myo-inositol 4-phosphate (1-18:0, 2-18:1)  (Golgi membrane)
   Genes: FRQ1 [G0VH55_NAUCC] and PIK1 [G0V586_NAUCC]

76. PI 4-P phosphatase (1-18:0, 2-18:1), Golgi membrane, EC 3.1.3.-
   H2O + 1-phosphatidyl-1D-myo-inositol 4-phosphate (1-18:0, 2-18:1) -> phosphate + 1-phosphatidyl-1D-myo-inositol (1-18:0, 2-18:1)  (Golgi membrane)
   Genes: SAC1 [G0VHD8_NAUCC]

77. PI 3-P phosphatase (1-18:1, 2-18:1), Golgi membrane, EC 3.1.3.-
   H2O + 1-phosphatidyl-1D-myo-inositol 3-phosphate (1-18:1, 2-18:1) -> phosphate + 1-phosphatidyl-1D-myo-inositol (1-18:1, 2-18:1)  (Golgi membrane)
   Genes: SAC1 [G0VHD8_NAUCC]

78. phosphatidylinositol 4-kinase (1-18:1, 2-18:1), Golgi membrane, EC 2.7.1.67
   ATP + 1-phosphatidyl-1D-myo-inositol (1-18:1, 2-18:1) -> H+ + ADP + 1-phosphatidyl-1D-myo-inositol 4-phosphate (1-18:1, 2-18:1)  (Golgi membrane)
   Genes: FRQ1 [G0VH55_NAUCC] and PIK1 [G0V586_NAUCC]

79. PI 4-P phosphatase (1-18:1, 2-18:1), Golgi membrane, EC 3.1.3.-
   H2O + 1-phosphatidyl-1D-myo-inositol 4-phosphate (1-18:1, 2-18:1) -> phosphate + 1-phosphatidyl-1D-myo-inositol (1-18:1, 2-18:1)  (Golgi membrane)
   Genes: SAC1 [G0VHD8_NAUCC]

80. PI 4-P phosphatase (1-16:0, 2-16:1), ER membrane, EC 3.1.3.-
   H2O + 1-phosphatidyl-1D-myo-inositol 4-phosphate (1-16:0, 2-16:1) -> phosphate + 1-phosphatidyl-1D-myo-inositol (1-16:0, 2-16:1)  (endoplasmic reticulum membrane)
   Genes: SAC1 [G0VHD8_NAUCC]

81. PI 4-P phosphatase (1-16:1, 2-16:1), ER membrane, EC 3.1.3.-
   H2O + 1-phosphatidyl-1D-myo-inositol 4-phosphate (1-16:1, 2-16:1) -> phosphate + 1-phosphatidyl-1D-myo-inositol (1-16:1, 2-16:1)  (endoplasmic reticulum membrane)
   Genes: SAC1 [G0VHD8_NAUCC]

82. PI 4-P phosphatase (1-18:0, 2-16:1), ER membrane, EC 3.1.3.-
   H2O + 1-phosphatidyl-1D-myo-inositol 4-phosphate (1-18:0, 2-16:1) -> phosphate + 1-phosphatidyl-1D-myo-inositol (1-18:0, 2-16:1)  (endoplasmic reticulum membrane)
   Genes: SAC1 [G0VHD8_NAUCC]

83. PI 4-P phosphatase (1-18:1, 2-16:1), ER membrane, EC 3.1.3.-
   H2O + 1-phosphatidyl-1D-myo-inositol 4-phosphate (1-18:1, 2-16:1) -> phosphate + 1-phosphatidyl-1D-myo-inositol (1-18:1, 2-16:1)  (endoplasmic reticulum membrane)
   Genes: SAC1 [G0VHD8_NAUCC]

84. PI 4-P phosphatase (1-16:0, 2-18:1), ER membrane, EC 3.1.3.-
   H2O + 1-phosphatidyl-1D-myo-inositol 4-phosphate (1-16:0, 2-18:1) -> phosphate + 1-phosphatidyl-1D-myo-inositol (1-16:0, 2-18:1)  (endoplasmic reticulum membrane)
   Genes: SAC1 [G0VHD8_NAUCC]

85. PI 4-P phosphatase (1-16:1, 2-18:1), ER membrane, EC 3.1.3.-
   H2O + 1-phosphatidyl-1D-myo-inositol 4-phosphate (1-16:1, 2-18:1) -> phosphate + 1-phosphatidyl-1D-myo-inositol (1-16:1, 2-18:1)  (endoplasmic reticulum membrane)
   Genes: SAC1 [G0VHD8_NAUCC]

86. PI 4-P phosphatase (1-18:0, 2-18:1), ER membrane, EC 3.1.3.-
   H2O + 1-phosphatidyl-1D-myo-inositol 4-phosphate (1-18:0, 2-18:1) -> phosphate + 1-phosphatidyl-1D-myo-inositol (1-18:0, 2-18:1)  (endoplasmic reticulum membrane)
   Genes: SAC1 [G0VHD8_NAUCC]

87. PI 4-P phosphatase (1-18:1, 2-18:1), ER membrane, EC 3.1.3.-
   H2O + 1-phosphatidyl-1D-myo-inositol 4-phosphate (1-18:1, 2-18:1) -> phosphate + 1-phosphatidyl-1D-myo-inositol (1-18:1, 2-18:1)  (endoplasmic reticulum membrane)
   Genes: SAC1 [G0VHD8_NAUCC]

88. PI 3,5-P2 phosphatase (1-16:0, 2-16:1), cell envelope, EC 3.1.3.-, 3.1.3.36
   H2O + 1-phosphatidyl-1D-myo-inositol 3,5-bisphosphate (1-16:0, 2-16:1) -> 1-phosphatidyl-1D-myo-inositol 3-phosphate (1-16:0, 2-16:1) + phosphate  (cell envelope)
   Genes: NCAS0G02600 [G0VIB2_NAUCC] or INP53 [YOR109W]

89. PI 3-P phosphatase (1-16:0, 2-16:1), cell envelope, EC 3.1.3.-, 3.1.3.36
   H2O + 1-phosphatidyl-1D-myo-inositol 3-phosphate (1-16:0, 2-16:1) -> 1-phosphatidyl-1D-myo-inositol (1-16:0, 2-16:1) + phosphate  (cell envelope)
   Genes: NCAS0G02600 [G0VIB2_NAUCC] or INP53 [YOR109W]

90. phosphatidylinositol 4-kinase (1-16:0, 2-16:1), cell envelope, EC 2.7.1.67
   ATP + 1-phosphatidyl-1D-myo-inositol (1-16:0, 2-16:1) -> H+ + ADP + 1-phosphatidyl-1D-myo-inositol 4-phosphate (1-16:0, 2-16:1)  (cell envelope)
   Genes: LSB6 [G0V7R2_NAUCC] or STT4 [G0V6Q5_NAUCC]

91. PI 4-P 5-kinase (1-16:0, 2-16:1), cell envelope, EC 2.7.1.68
   ATP + 1-phosphatidyl-1D-myo-inositol 4-phosphate (1-16:0, 2-16:1) -> H+ + ADP + 1-phosphatidyl-1D-myo-inositol 4,5-bisphosphate (1-16:0, 2-16:1)  (cell envelope)
   Genes: MSS4 [G0VBQ0_NAUCC]

92. PI 4,5-P2 phosphatase (1-16:0, 2-16:1), cell envelope, EC 3.1.3.-, 3.1.3.36
   1-phosphatidyl-1D-myo-inositol 4,5-bisphosphate (1-16:0, 2-16:1) + H2O -> 1-phosphatidyl-1D-myo-inositol 4-phosphate (1-16:0, 2-16:1) + phosphate  (cell envelope)
   Genes: INP51 [YIL002C] or NCAS0G02600 [G0VIB2_NAUCC] or INP53 [YOR109W]

93. PI 4-P phosphatase (1-16:0, 2-16:1), cell envelope, EC 3.1.3.-, 3.1.3.36
   1-phosphatidyl-1D-myo-inositol 4-phosphate (1-16:0, 2-16:1) + H2O -> 1-phosphatidyl-1D-myo-inositol (1-16:0, 2-16:1) + phosphate  (cell envelope)
   Genes: NCAS0G02600 [G0VIB2_NAUCC] or INP53 [YOR109W]

94. PI 3,5-P2 phosphatase (1-16:1, 2-16:1), cell envelope, EC 3.1.3.-, 3.1.3.36
   H2O + 1-phosphatidyl-1D-myo-inositol 3,5-bisphosphate (1-16:1, 2-16:1) -> phosphate + 1-phosphatidyl-1D-myo-inositol 3-phosphate (1-16:1, 2-16:1)  (cell envelope)
   Genes: NCAS0G02600 [G0VIB2_NAUCC] or INP53 [YOR109W]

95. PI 3-P phosphatase (1-16:1, 2-16:1), cell envelope, EC 3.1.3.-, 3.1.3.36
   H2O + 1-phosphatidyl-1D-myo-inositol 3-phosphate (1-16:1, 2-16:1) -> 1-phosphatidyl-1D-myo-inositol (1-16:1, 2-16:1) + phosphate  (cell envelope)
   Genes: NCAS0G02600 [G0VIB2_NAUCC] or INP53 [YOR109W]

96. phosphatidylinositol 4-kinase (1-16:1, 2-16:1), cell envelope, EC 2.7.1.67
   ATP + 1-phosphatidyl-1D-myo-inositol (1-16:1, 2-16:1) -> H+ + ADP + 1-phosphatidyl-1D-myo-inositol 4-phosphate (1-16:1, 2-16:1)  (cell envelope)
   Genes: LSB6 [G0V7R2_NAUCC] or STT4 [G0V6Q5_NAUCC]

97. PI 4-P 5-kinase (1-16:1, 2-16:1), cell envelope, EC 2.7.1.68
   ATP + 1-phosphatidyl-1D-myo-inositol 4-phosphate (1-16:1, 2-16:1) -> H+ + ADP + 1-phosphatidyl-1D-myo-inositol 4,5-bisphosphate (1-16:1, 2-16:1)  (cell envelope)
   Genes: MSS4 [G0VBQ0_NAUCC]

98. PI 4,5-P2 phosphatase (1-16:1, 2-16:1), cell envelope, EC 3.1.3.-, 3.1.3.36
   1-phosphatidyl-1D-myo-inositol 4,5-bisphosphate (1-16:1, 2-16:1) + H2O -> 1-phosphatidyl-1D-myo-inositol 4-phosphate (1-16:1, 2-16:1) + phosphate  (cell envelope)
   Genes: INP51 [YIL002C] or NCAS0G02600 [G0VIB2_NAUCC] or INP53 [YOR109W]